Organism: Bathycoccus prasinos. Proteins placed by automatic annotation (unreviewed entries).

Sub-pathway: betaine aldehyde from choline (monooxygenase route)
Step 1 of 1: choline monooxygenase (EC 1.14.15.7). Genes: Bathy08g03980 (K8EHR1)
  choline + 2 reduced [2Fe-2S]-[ferredoxin] + O2 + 2 H(+) = betaine aldehyde hydrate + 2 oxidized [2Fe-2S]-[ferredoxin] + H2O [RHEA:17769]

Pathway: betaine biosynthesis via choline pathway (amine and polyamine biosynthesis) in Bathycoccus prasinos.
